L-proline biosynthesis in Aliigemmobacter aestuarii

Class: Amino-acid biosynthesis. Proteins placed by automatic annotation (unreviewed entries).

Sub-pathway: L-glutamate 5-semialdehyde from L-glutamate
Step 1 of 2: glutamate 5-kinase (EC 2.7.2.11). Genes: proB (E7811_15150, A0A4S3MKJ3)
  L-glutamate + ATP = L-glutamyl 5-phosphate + ADP [RHEA:14877]
Step 2 of 2: glutamate-5-semialdehyde dehydrogenase (EC 1.2.1.41). Genes: proA (E7811_15155, A0A4S3MKT5)
  L-glutamate 5-semialdehyde + phosphate + NADP(+) = L-glutamyl 5-phosphate + NADPH + H(+) [RHEA:19541]

Sub-pathway: L-proline from L-glutamate 5-semialdehyde
Step 1 of 1: pyrroline-5-carboxylate reductase (EC 1.5.1.2). Genes: proC (E7811_14965, A0A4S3MK69), proC (E7811_04170, A0A4S3MR74)
  L-proline + NAD(+) = (S)-1-pyrroline-5-carboxylate + NADH + 2 H(+) [RHEA:14105]
  L-proline + NADP(+) = (S)-1-pyrroline-5-carboxylate + NADPH + 2 H(+) [RHEA:14109]
